Type III secretion system in Moraxella catarrhalis BBH18

Genome GCF_000092265.1 (Gammaproteobacteria); 1 of 37 orthologous groups present.

- MltE, Lytic murein transglycosylase or regulatory protein (may contain LysM/invasin domain), includes type III secretion system proteins IagB/IpgF/YsaH (COG0741): MCR_RS03090 (WP_013107827.1, 303 aa), MCR_RS06530 (WP_003660381.1, 669 aa)
Not found in this genome: FlgN (COG3418), LcrH (COG6021), LcrQ (COG6030), SctA (COG6009), SctB (COG6010), SctD (COG6011), SctE (COG5613), SctF (COG6012), SctG (COG3126), SctI (COG6013), SctJ (COG4669), SctK (COG6014), SctL (COG1317), SctN (COG1157), SctO (COG6015), SctP (COG6016), SctQ (COG1886), SctR (COG4790), SctS (COG4794), SctT (COG4791), SctU (COG4792), SctV (COG4789), SctW (COG6017), SycN (COG6023), TyeA (COG6024), YlqH (COG2257), YopE (COG6025), YopH (COG5599), YopM (COG4886), YopP (COG6026), YopR (COG6028), YopT (COG6029), YscB (COG6020), YscE (COG6019), YscG (COG6018), YscX (COG6022)
